Organism: Algisphaera agarilytica. Proteins placed by automatic annotation (unreviewed entries).

Sub-pathway: agmatine from L-arginine
Step 1 of 1: arginine decarboxylase (EC 4.1.1.19). Genes: speA (HNQ40_003001, A0A7X0H8F1)
  L-arginine + H(+) = agmatine + CO2 [RHEA:17641]

Pathway: agmatine biosynthesis (amine and polyamine biosynthesis) in Algisphaera agarilytica.
